16bestgem Nannochloropsis gaditana: phospholipid remodeling (phosphatidylcholine, yeast)
Organism: Microchloropsis gaditana
3 reactions and 15 genes.

1. RXN-1641
   a phosphatidylcholine + a 1,2-diacyl-sn-glycerol → a 2-lysophosphatidylcholine + a triacyl-sn-glycerol  (cytosol)
   Genes: Naga_100065g17

2. phospholipase A2
   1,2-dipalmitoyl-sn-glycero-3-phosphocholine + H2O → 1-palmitoyl-sn-glycero-3-phosphocholine + palmitate + H+  (cytosol)
   Genes: (Naga_100677g1) or (Naga_100245g3) or (Naga_100097g15) or (Naga_100001g207) or (Naga_100251g1) or (Naga_100055g28) or (Naga_100009g65) or (Naga_100007g77) or (Naga_102685g1 and Naga_100677g1) or (Naga_100439g1) or (Naga_101539g1) or (Naga_100019g38) or (Naga_100247g4)

3. RXN-15066
   palmitoyl-CoA + 1-palmitoyl-sn-glycero-3-phosphocholine ⇌ 1,2-dipalmitoyl-sn-glycero-3-phosphocholine + CoA  (cytosol)
   Genes: Naga_101541g1